Sulfate activation for sulfonation

Organism: Oryza officinalis
Source: Plant Reactome R-OOF-1119529; GO: 3'-phosphoadenosine 5'-phosphosulfate biosynthetic process (GO:0050428)

Inferred computationally, by protein orthology, from the curated rice pathway; names of forms and residue numbers follow that pathway's proteins.

Part of: Inorganic nutrients metabolism

Steps:

1. sulfate+ATP->diphosphate+adenosine 5'-phosphosulfate
Inputs: ATP + SO4(2-)
Outputs: APS + diphosphate
Location: plastid stroma
Catalysed by: OfLcomp2144_c0_seq1, sulfate adenylyltransferase (ATP) activity (EC 2.7.7.4)
Where:
  SO4(2-) = sulfate
  APS = 5'-adenylyl sulfate(2-)

Members (1): OfLcomp2144_c0_seq1